Organism: Salvia bowleyana
Source: MapMan bin assignment (PLAZA 5.0)

Genes assigned to this bin (2):
- SalBow3G4192
- SalBow8G2480

MapMan bin: Photosynthesis > photophosphorylation > photosystem II > assembly > LHCII-stabilizing factor  (SEP3)
Identifier: 1.1.1.3.23
Parent bin: Photosynthesis > photophosphorylation > photosystem II > assembly
